Coenzyme F420 biosynthesis in Mycolicibacterium austroafricanum

Class: Cofactor biosynthesis. Proteins placed by automatic annotation (unreviewed entries).

Member: phosphoenolpyruvate guanylyltransferase (EC 2.7.7.105). Genes: cofC_2 (AELLOGFF_05937, A0A5S9R8Q8)
  phosphoenolpyruvate + GTP + H(+) = enolpyruvoyl-2-diphospho-5'-guanosine + diphosphate [RHEA:30519]
